A KEGG organism pathway
Organism: Macrococcus armenti (Prokaryotes > Bacteria > Bacilli > Macrococcus)
Derived from the reference map by orthology, which does not show that the pathway is active here.

Genes:
  eno (LAU42_03075): phosphopyruvate hydratase [K01689; EC 4.2.1.11]
  pnp (LAU42_05035): polyribonucleotide nucleotidyltransferase [K00962; EC 2.7.7.8]
  rnr (LAU42_03090): ribonuclease R [K12573; EC 3.1.13.1]
  LAU42_10380: DEAD/DEAH box helicase [K05592; EC 5.6.2.7]
  LAU42_02265: RecQ family ATP-dependent DNA helicase [K03654; EC 5.6.2.4]
  recQ (LAU42_02795): DNA helicase RecQ [K03654; EC 5.6.2.4]
  LAU42_06060: RecQ family ATP-dependent DNA helicase [K03654; EC 5.6.2.4]
  rho (LAU42_10590): transcription termination factor Rho [K03628]
  rny (LAU42_05100): ribonuclease Y [K18682; EC 3.1.-.-]
  LAU42_04110: ribonuclease J [K12574; EC 3.1.-.-]
  LAU42_05050: ribonuclease J [K12574; EC 3.1.-.-]
  pfkA (LAU42_07645): 6-phosphofructokinase [K00850; EC 2.7.1.11]
  dnaK (LAU42_06610): molecular chaperone DnaK [K04043]
  groL (LAU42_10195): chaperonin GroEL [K04077; EC 5.6.1.7]
  hfq (LAU42_05215): RNA chaperone Hfq [K03666]
  LAU42_08705: RNA degradosome polyphosphate kinase [K00937; EC 2.7.4.1]

Name of this pathway: RNA degradation - Macrococcus armenti
KEGG pathway mary03018
Class: Genetic Information Processing > Folding, sorting and degradation
